1-deoxy-D-xylulose 5-phosphate biosynthesis in Nonomuraea jiangxiensis

Class: Metabolic intermediate biosynthesis. Proteins placed by automatic annotation (unreviewed entries).

Sub-pathway: 1-deoxy-D-xylulose 5-phosphate from D-glyceraldehyde 3-phosphate and pyruvate
Step 1 of 1: 1-deoxy-D-xylulose-5-phosphate synthase (EC 2.2.1.7). Genes: dxs (SAMN05421869_102181, A0A1G8C2B3), dxs (SAMN05421869_14318, A0A1G9T213)
  D-glyceraldehyde 3-phosphate + pyruvate + H(+) = 1-deoxy-D-xylulose 5-phosphate + CO2 [RHEA:12605]
